A KEGG organism pathway
Organism: Mycobacterium lepraemurium (Prokaryotes > Bacteria > Actinomycetota > Mycobacterium)
Genes are placed on KEGG's reference pathway by orthology. The organism may not use every step.

Reactions
  1D-myo-Inositol 3-phosphate => myo-Inositol. 1D-myo-Inositol 3-phosphate + H2O <=> myo-Inositol + Orthophosphate (R01187, EC 3.1.3.25). Catalysed by myo-inositol-1(or 4)-monophosphatase: MLM_1525, MLM_2548.
  Inositol 1-phosphate => myo-Inositol. Inositol 1-phosphate + H2O <=> myo-Inositol + Orthophosphate (R01185, EC 3.1.3.25). Catalysed by myo-inositol-1(or 4)-monophosphatase: MLM_1525, MLM_2548.
  Glycerone phosphate => D-Glyceraldehyde 3-phosphate. D-Glyceraldehyde 3-phosphate <=> Glycerone phosphate (R01015, EC 5.3.1.1). Catalysed by triosephosphate isomerase (TIM): MLM_1741.
  1D-myo-Inositol 3-phosphate => 1-Phosphatidyl-1D-myo-inositol 3-phosphate. 1D-myo-Inositol 3-phosphate + CDP-diacylglycerol <=> 1-Phosphatidyl-1D-myo-inositol 3-phosphate + CMP (R13328, EC 2.7.8.-). Catalysed by phosphatidylinositol phosphate synthase: MLM_1609.
  myo-Inositol 4-phosphate => myo-Inositol. myo-Inositol 4-phosphate + H2O <=> myo-Inositol + Orthophosphate (R01186, EC 3.1.3.25). Catalysed by myo-inositol-1(or 4)-monophosphatase: MLM_1525, MLM_2548.
  D-Glucose 6-phosphate <=> 1D-myo-Inositol 3-phosphate (R07324, EC 5.5.1.4). Catalysed by myo-inositol-1-phosphate synthase: MLM_0050.

Name of this pathway: Inositol phosphate metabolism - Mycobacterium lepraemurium
KEGG pathway mlp00562
Class: Metabolism > Carbohydrate metabolism
